Protein lipoylation via endogenous pathway in Megasphaera paucivorans

Class: Protein modification. Proteins placed by automatic annotation (unreviewed entries).

Sub-pathway: protein N(6)-(lipoyl)lysine from octanoyl-[acyl-carrier-protein]
Step 1 of 2: lipoyl(octanoyl) transferase (EC 2.3.1.181). Genes: lipB (SAMN05660299_00890, A0A1G9T6U4)
  octanoyl-[ACP] + L-lysyl-[protein] = N(6)-octanoyl-L-lysyl-[protein] + holo-[ACP] + H(+) [RHEA:17665]
Step 2 of 2: lipoyl synthase (EC 2.8.1.8). Genes: lipA (SAMN05660299_00889, A0A1G9T6T0)
  [[Fe-S] cluster scaffold protein carrying a second [4Fe-4S](2+) cluster] + N(6)-octanoyl-L-lysyl-[protein] + 2 oxidized [2Fe-2S]-[ferredoxin] + 2 S-adenosyl-L-methionine + 4 H(+) = [[Fe-S] cluster scaffold protein] + N(6)-[(R)-dihydrolipoyl]-L-lysyl-[protein] + 4 Fe(3+) + 2 hydrogen sulfide + 2 5'-deoxyadenosine + 2 L-methionine + 2 reduced [2Fe-2S]-[ferredoxin] [RHEA:16585]
